1-deoxy-D-xylulose 5-phosphate biosynthesis in Desulfocapsa sulfexigens DSM 10523

Class: Metabolic intermediate biosynthesis. Proteins placed by automatic annotation (unreviewed entries).

Sub-pathway: 1-deoxy-D-xylulose 5-phosphate from D-glyceraldehyde 3-phosphate and pyruvate
Step 1 of 1: 1-deoxy-D-xylulose-5-phosphate synthase (EC 2.2.1.7). Genes: dxs (UWK_02514, M1PHG9)
  D-glyceraldehyde 3-phosphate + pyruvate + H(+) = 1-deoxy-D-xylulose 5-phosphate + CO2 [RHEA:12605]
